L-alanine degradation via transaminase pathway in Galdieria sulphuraria

Class: Amino-acid degradation. Proteins placed by automatic annotation (unreviewed entries).

Other members. Genes: Gasu_03270 (M2X7P2)
